Regulon: Bradi3g50360 targets
Species: Brachypodium distachyon
Database: PlantRegMap
Method: promoter motif matches that lie in conserved elements or pass the FunTFBS conservation filter

Targets with a functional binding site (FunTFBS) (7):
Bradi3g03870, Bradi3g03350, Bradi2g38560, Bradi3g19540, Bradi2g51940, Bradi4g03330, Bradi3g34250

Targets with a motif in a conserved element (32):
Bradi1g45470, Bradi2g61030, Bradi2g40670, Bradi3g05750, Bradi2g43350, Bradi1g56800, Bradi2g60980, Bradi3g01817, Bradi1g17800, Bradi3g07690, Bradi1g46470, Bradi4g32027, Bradi3g15660, Bradi1g69725, Bradi4g35087, Bradi1g57570, Bradi4g04109, Bradi1g25890, Bradi1g66210, Bradi3g02950, Bradi2g39480, Bradi2g12423, Bradi1g69720, Bradi1g14127, Bradi1g03056,
Bradi2g11430, Bradi1g35560, Bradi2g52700, Bradi2g52695, Bradi3g48520, Bradi2g40660, Bradi1g51705
